A KEGG organism pathway
Organism: Thermomonas brevis (Prokaryotes > Bacteria > other Gammaproteobacteria > Thermomonas)
The steps and any description are KEGG's general ones. This genome's genes are matched to them by orthology.

Reactions:
- trans-Cinnamate => cis-3-(3-Carboxyethenyl)-3,5-cyclohexadiene-1,2-diol. trans-Cinnamate + Oxygen + NADH + H+ <=> cis-3-(3-Carboxyethenyl)-3,5-cyclohexadiene-1,2-diol + NAD+ (R06783, EC 1.14.12.19). Catalysed by 3-phenylpropionate/trans-cinnamate dioxygenase ferredoxin component: H9L17_02855.
- Phenylpropanoate => cis-3-(Carboxy-ethyl)-3,5-cyclo-hexadiene-1,2-diol. Phenylpropanoate + Oxygen + NADH + H+ <=> cis-3-(Carboxy-ethyl)-3,5-cyclo-hexadiene-1,2-diol + NAD+ (R06782, EC 1.14.12.19). Catalysed by 3-phenylpropionate/trans-cinnamate dioxygenase ferredoxin component: H9L17_02855.
- Phenylpyruvate <=> L-Phenylalanine. L-Phenylalanine + 2-Oxoglutarate <=> Phenylpyruvate + L-Glutamate (R00694, EC 2.6.1.1, 2.6.1.9). Catalysed by aspartate aminotransferase: H9L17_12265; histidinol-phosphate aminotransferase: H9L17_14710, H9L17_00015.
- D-Phenylalanine => Phenylpyruvate. D-Phenylalanine + H2O + Quinone <=> Phenylpyruvate + Ammonia + Hydroquinone (R01374, EC 1.4.5.1). Catalysed by D-amino-acid dehydrogenase: H9L17_12670.
- Phenylpyruvate => 2-Hydroxyphenylacetate. Phenylpyruvate + Oxygen <=> 2-Hydroxyphenylacetate + CO2 (R01372, EC 1.13.11.27). Catalysed by 4-hydroxyphenylpyruvate dioxygenase: hppD (H9L17_07170).
- 2-Phenylacetamide => Phenylacetic acid. 2-Phenylacetamide + H2O <=> Phenylacetic acid + Ammonia (R02540, EC 3.5.1.4). Catalysed by amidase: H9L17_12240, H9L17_15790.
- L-Phenylalanine => L-Tyrosine. Tetrahydrobiopterin + L-Phenylalanine + Oxygen <=> Dihydrobiopterin + L-Tyrosine + H2O (R01795, EC 1.14.16.1). Catalysed by phenylalanine-4-hydroxylase: H9L17_08500.

The pathway described above: Phenylalanine metabolism - Thermomonas brevis
KEGG pathway tbv00360
Class: Metabolism > Amino acid metabolism
